# RNA processing > RNA modification > tRNA methylation > tRNA guanosine-methyltransferase (TRM5)

Organism: Pisum sativum
Source: MapMan bin assignment (PLAZA 5.0)

Genes assigned to this bin (3):
- Psat4g043160
- Psat4g050320
- Psat5g247040

Identifier: 16.5.7.10
Parent bin: RNA processing > RNA modification > tRNA methylation
